Organism: Schrenkiella parvula
Source: MapMan bin assignment (PLAZA 5.0)

Component (1):
Sp6g16300

Component (1):
Sp4g14350

Component (1):
Sp3g01710

MapMan bin: DNA damage response > homologous recombination repair (HR) > DNA resection MRE11-RAD50-NBS1 (MRN) complex
Identifier: 14.3.3
Parent bin: DNA damage response > homologous recombination repair (HR)
Child terms with annotated genes: DNA damage response > homologous recombination repair (HR) > DNA resection MRE11-RAD50-NBS1 (MRN) complex > component MRE11 (1); DNA damage response > homologous recombination repair (HR) > DNA resection MRE11-RAD50-NBS1 (MRN) complex > component RAD50 (1); DNA damage response > homologous recombination repair (HR) > DNA resection MRE11-RAD50-NBS1 (MRN) complex > component NBS1 (1)
